Organism: Camptotheca acuminata
Source: CacuminataCyc enzyme list, placed on PMN pathways by enzyme name (computationally predicted pathway/genome database)

Steps:
1. D-glucopyranose 6-phosphate + NADP+ => 6-phospho D-glucono-1,5-lactone + NADPH + H+ (EC 1.1.1.49)
   enzyme: NADP+-dependent glucose-6-phosphate dehydrogenase, encoded by CACGENE07311, CACGENE08779, CACGENE12342, CACGENE19832, CACGENE21546, CACGENE21550, CACGENE23588
2. 6-phospho D-glucono-1,5-lactone + H2O => H+ + D-gluconate 6-phosphate (EC 3.1.1.31)
   enzyme: 6-phosphogluconolactonase, encoded by CACGENE09525, CACGENE17558, CACGENE20573
3. D-gluconate 6-phosphate + NADP+ => D-ribulose 5-phosphate + CO2 + NADPH (EC 1.1.1.44)
   enzyme: 6-phosphogluconate dehydrogenase, decarboxylating, encoded by CACGENE14709, CACGENE17598, CACGENE24592
4. D-ribulose 5-phosphate <=> D-xylulose 5-phosphate (EC 5.1.3.1)
   enzyme: ribulose-phosphate 3-epimerase, encoded by CACGENE12317, CACGENE14969, CACGENE19504, CACGENE19858, CACGENE05464
5. D-ribulose 5-phosphate <=> D-ribose 5-phosphate (EC 5.3.1.6)
   enzyme: ribose-5-phosphate isomerase, encoded by CACGENE08666, CACGENE12863, CACGENE13226, CACGENE15229, CACGENE19407, CACGENE23810
6. D-ribose 5-phosphate + D-xylulose 5-phosphate <=> D-sedoheptulose 7-phosphate + D-glyceraldehyde 3-phosphate (EC 2.2.1.1)
   enzyme: transketolase, encoded by CACGENE00141, CACGENE02054, CACGENE06304, CACGENE06668
   follows step 4
7. D-sedoheptulose 7-phosphate + D-glyceraldehyde 3-phosphate <=> β-D-fructofuranose 6-phosphate + D-erythrose 4-phosphate (EC 2.2.1.2)
   enzyme: transaldolase, encoded by CACGENE26710, CACGENE12968, CACGENE24355, CACGENE06668
8. D-erythrose 4-phosphate + D-xylulose 5-phosphate <=> β-D-fructofuranose 6-phosphate + D-glyceraldehyde 3-phosphate (EC 2.2.1.1)
   enzyme: transketolase, encoded by CACGENE00141, CACGENE02054, CACGENE06304, CACGENE06668

Genes (31): CACGENE07311, CACGENE08779, CACGENE12342, CACGENE19832, CACGENE21546, CACGENE21550, CACGENE23588, CACGENE09525, CACGENE17558, CACGENE20573, CACGENE14709, CACGENE17598, CACGENE24592, CACGENE12317, CACGENE14969, CACGENE19504, CACGENE19858, CACGENE05464, CACGENE08666, CACGENE12863, CACGENE13226, CACGENE15229, CACGENE19407, CACGENE23810, CACGENE00141, CACGENE02054, CACGENE06304, CACGENE06668, CACGENE26710, CACGENE12968, CACGENE24355

This is the pathway pentose phosphate pathway

Identifier: PENTOSE-P-PWY
Synonyms: pentose shunt; hexose monophosphate shunt; phosphogluconate pathway; superpathway of oxidative and non-oxidative branches of pentose phosphate pathway
Pathway class: Pentose Phosphate Pathways
Sub-pathways: pentose phosphate pathway (non-oxidative branch); pentose phosphate pathway (oxidative branch) I
Evidence in the reference record: computational

Summary (from the reference record of this pathway):
General Information: The pentose phosphate pathway is an alternative way of oxidizing glucose. This oxidation is coupled with NADPH synthesis. The pathway has two primary reaction sequences: the pentose phosphate pathway (oxidative branch) I and the pentose phosphate pathway (non-oxidative branch). In the former, β-D-glucose 6-phosphate is oxidized to D-ribulose 5-phosphate; this step is the source of reducing equivalents for biosynthesis reactions in the shape of NADPH. The subsequent non-oxidative portion represents a series of transaldolase and transketolase reactions, in which D-ribulose 5-phosphate is converted into β-D-fructofuranose 6-phosphate and D-glyceraldehyde 3-phosphate. As a result this pathway is a source of reducing power and is also important for the conversion of hexoses to pentoses. This pathway is usually understood to be cytosolic. However, it was shown in spinach that the complete set of pentose phosphate pathway enzymes could be found in the chloroplasts of leaf cells, whereas only enzymes covering the first two steps of the pathway could be found in the cytosol [PMID 12228497].
